# Terpenoid backbone biosynthesis - Pseudopropionibacterium propionicum
KEGG pathway ppc00900
Organism: Pseudopropionibacterium propionicum (Prokaryotes > Bacteria > Actinomycetota > Arachnia)
Derived from the reference map by orthology, which does not show that the pathway is active here.
Class: Metabolism > Metabolism of terpenoids and polyketides

## C10-C20 isoprenoid biosynthesis, bacteria (module M00364, complete in this genome)
1) Dimethylallyl diphosphate + Isopentenyl diphosphate => Geranyl diphosphate. Dimethylallyl diphosphate + Isopentenyl diphosphate <=> Diphosphate + Geranyl diphosphate (R01658, EC 2.5.1.1). Catalysed by geranylgeranyl diphosphate synthase, type I: HMPREF9154_2063.
2) Geranyl diphosphate + Isopentenyl diphosphate => trans,trans-Farnesyl diphosphate. Geranyl diphosphate + Isopentenyl diphosphate <=> Diphosphate + trans,trans-Farnesyl diphosphate (R02003, EC 2.5.1.10). Catalysed by geranylgeranyl diphosphate synthase, type I: HMPREF9154_2063.
3) trans,trans-Farnesyl diphosphate + Isopentenyl diphosphate => Geranylgeranyl diphosphate. trans,trans-Farnesyl diphosphate + Isopentenyl diphosphate <=> Diphosphate + Geranylgeranyl diphosphate (R02061, EC 2.5.1.29). Catalysed by geranylgeranyl diphosphate synthase, type I: HMPREF9154_2063.

## C5 isoprenoid biosynthesis, non-mevalonate pathway (module M00096, partly present)
1) D-Glyceraldehyde 3-phosphate + Pyruvate <=> 1-Deoxy-D-xylulose 5-phosphate. Pyruvate + D-Glyceraldehyde 3-phosphate <=> 1-Deoxy-D-xylulose 5-phosphate + CO2 (R05636, EC 2.2.1.7). Catalysed by 1-deoxy-D-xylulose-5-phosphate synthase: dxs (HMPREF9154_1548).
2) 1-Deoxy-D-xylulose 5-phosphate => 2-C-Methyl-D-erythritol 4-phosphate. 2-C-Methyl-D-erythritol 4-phosphate + NADP+ <=> 1-Deoxy-D-xylulose 5-phosphate + NADPH + H+ (R05688, EC 1.1.1.267). Catalysed by 1-deoxy-D-xylulose-5-phosphate reductoisomerase: dxr (HMPREF9154_1116).
3) 2-C-Methyl-D-erythritol 4-phosphate => 4-(Cytidine 5'-diphospho)-2-C-methyl-D-erythritol. Reaction R05633. No gene is listed for this step.
4) 4-(Cytidine 5'-diphospho)-2-C-methyl-D-erythritol => 2-Phospho-4-(cytidine 5'-diphospho)-2-C-methyl-D-erythritol. 4-(Cytidine 5'-diphospho)-2-C-methyl-D-erythritol + ATP <=> 2-Phospho-4-(cytidine 5'-diphospho)-2-C-methyl-D-erythritol + ADP (R05634, EC 2.7.1.148). Catalysed by 4-diphosphocytidyl-2-C-methyl-D-erythritol kinase: ispE (HMPREF9154_0558).
5) 2-Phospho-4-(cytidine 5'-diphospho)-2-C-methyl-D-erythritol => 2-C-Methyl-D-erythritol 2,4-cyclodiphosphate. 2-Phospho-4-(cytidine 5'-diphospho)-2-C-methyl-D-erythritol <=> 2-C-Methyl-D-erythritol 2,4-cyclodiphosphate + CMP (R05637, EC 4.6.1.12). Catalysed by 2-C-methyl-D-erythritol 2,4-cyclodiphosphate synthase: ispF (HMPREF9154_0683).
6) 2-C-Methyl-D-erythritol 2,4-cyclodiphosphate => 1-Hydroxy-2-methyl-2-butenyl 4-diphosphate. 2-C-Methyl-D-erythritol 2,4-cyclodiphosphate + 2 Reduced ferredoxin <=> 1-Hydroxy-2-methyl-2-butenyl 4-diphosphate + H2O + 2 Oxidized ferredoxin (R08689, EC 1.17.7.1). Catalysed by (E)-4-hydroxy-3-methylbut-2-enyl-diphosphate synthase: ispG (HMPREF9154_1260). Alternatively: 1-Hydroxy-2-methyl-2-butenyl 4-diphosphate + H2O + Oxidized flavodoxin <=> 2-C-Methyl-D-erythritol 2,4-cyclodiphosphate + Reduced flavodoxin (R10859, EC 1.17.7.3). Catalysed by (E)-4-hydroxy-3-methylbut-2-enyl-diphosphate synthase: ispG.
7) 1-Hydroxy-2-methyl-2-butenyl 4-diphosphate => Isopentenyl diphosphate. 1-Hydroxy-2-methyl-2-butenyl 4-diphosphate + 2 Reduced ferredoxin + 2 H+ <=> Isopentenyl diphosphate + 2 Oxidized ferredoxin + H2O (R05884, EC 1.17.7.4). Catalysed by 4-hydroxy-3-methylbut-2-en-1-yl diphosphate reductase: ispH (HMPREF9154_2680).
8) Isopentenyl diphosphate <=> Dimethylallyl diphosphate (R01123, EC 5.3.3.2). Catalysed by isopentenyl-diphosphate Delta-isomerase: fni (HMPREF9154_0773).

## C5 isoprenoid biosynthesis, mevalonate pathway (module M00095, partly present)
1) Acetyl-CoA <=> Acetoacetyl-CoA. Reaction R00238. No gene is listed for this step.
2) Acetoacetyl-CoA + Acetyl-CoA => (S)-3-Hydroxy-3-methylglutaryl-CoA. Reaction R01978. No gene is listed for this step.
3) (S)-3-Hydroxy-3-methylglutaryl-CoA => (R)-Mevalonate. Reaction R02082. No gene is listed for this step.
4) (R)-Mevalonate => (R)-5-Phosphomevalonate. ATP + (R)-Mevalonate <=> ADP + (R)-5-Phosphomevalonate (R02245, EC 2.7.1.36). Catalysed by mevalonate kinase: mvk (HMPREF9154_0776).
5) (R)-5-Phosphomevalonate => (R)-5-Diphosphomevalonate. ATP + (R)-5-Phosphomevalonate <=> ADP + (R)-5-Diphosphomevalonate (R03245, EC 2.7.4.2). Catalysed by phosphomevalonate kinase: HMPREF9154_0774.
6) (R)-5-Diphosphomevalonate => Isopentenyl diphosphate. ATP + (R)-5-Diphosphomevalonate <=> ADP + Orthophosphate + Isopentenyl diphosphate + CO2 (R01121, EC 4.1.1.33). Catalysed by diphosphomevalonate decarboxylase: mvaD (HMPREF9154_0775).
7) Isopentenyl diphosphate <=> Dimethylallyl diphosphate. Reaction R01123 (fni), as in step 8 of module M00096.

## Further reactions
* Geranyl diphosphate + Isopentenyl diphosphate => 2-cis,6-trans-Farnesyl diphosphate. Geranyl diphosphate + Isopentenyl diphosphate <=> 2-cis,6-trans-Farnesyl diphosphate + Diphosphate (R08528, EC 2.5.1.68). Catalysed by short-chain Z-isoprenyl diphosphate synthase: uppS_2 (HMPREF9154_2688).
* 1-Hydroxy-2-methyl-2-butenyl 4-diphosphate => Dimethylallyl diphosphate. Dimethylallyl diphosphate + 2 Oxidized ferredoxin + H2O <=> 1-Hydroxy-2-methyl-2-butenyl 4-diphosphate + 2 Reduced ferredoxin + 2 H+ (R08210, EC 1.17.7.4). Catalysed by 4-hydroxy-3-methylbut-2-en-1-yl diphosphate reductase: ispH.

## Modules complete in this genome
* C10-C20 isoprenoid biosynthesis, bacteria (M00364)
* C10-C20 isoprenoid biosynthesis, archaea (M00365)
